Organism: Hoylesella marshii DSM 16973 = JCM 13450. Proteins placed by automatic annotation (unreviewed entries).

Sub-pathway: D-alanine from L-alanine
Step 1 of 1: alanine racemase (EC 5.1.1.1). Genes: alr (HMPREF0658_0868, E0NRR7)
  L-alanine = D-alanine [RHEA:20249]

Pathway: D-alanine biosynthesis (amino-acid biosynthesis) in Hoylesella marshii DSM 16973 = JCM 13450.
